Gravitropism under normal or artificial gravity environments

Organism: Fragaria vesca
Source: Plant Reactome R-FVE-9826798; GO: gravitropism (GO:0009630)

Inferred computationally, by protein orthology, from the curated rice pathway; names of forms and residue numbers follow that pathway's proteins.

Parent pathway: Responses to stimuli: abiotic stimuli and stresses
Child pathways:
- Regulation of seed germination and coleoptile growth under submergence and normal gravity environment
- Root gravitropism
- Shoot gravitropism: development, growth, and architecture of shoot in response to gravity

Genes (sub-pathways included) (61): mrna00215.1-v1.0-hybrid, mrna00469.1-v1.0-hybrid, mrna00796.1-v1.0-hybrid, mrna01267.1-v1.0-hybrid, mrna01870.1-v1.0-hybrid, mrna01902.1-v1.0-hybrid, mrna02565.1-v1.0-hybrid, mrna02706.1-v1.0-hybrid, mrna02708.1-v1.0-hybrid, mrna03712.1-v1.0-hybrid, mrna04452.1-v1.0-hybrid, mrna04565.1-v1.0-hybrid, mrna05018.1-v1.0-hybrid, mrna05910.1-v1.0-hybrid, mrna06669.1-v1.0-hybrid, mrna07071.1-v1.0-hybrid, mrna07912.1-v1.0-hybrid, mrna08839.1-v1.0-hybrid, mrna09356.1-v1.0-hybrid, mrna09384.1-v1.0-hybrid, mrna11588.1-v1.0-hybrid, mrna12022.1-v1.0-hybrid, mrna12312.1-v1.0-hybrid, mrna12314.1-v1.0-hybrid, mrna12598.1-v1.0-hybrid, mrna12771.1-v1.0-hybrid, mrna12887.1-v1.0-hybrid, mrna12928.1-v1.0-hybrid, mrna13119.1-v1.0-hybrid, mrna13327.1-v1.0-hybrid, mrna13329.1-v1.0-hybrid, mrna13359.1-v1.0-hybrid, mrna13574.1-v1.0-hybrid, mrna15178.1-v1.0-hybrid, mrna15755.1-v1.0-hybrid, mrna15974.1-v1.0-hybrid, mrna16036.1-v1.0-hybrid, mrna18627.1-v1.0-hybrid, mrna19507.1-v1.0-hybrid, mrna19625.1-v1.0-hybrid, mrna20979.1-v1.0-hybrid, mrna21329.1-v1.0-hybrid, mrna21412.1-v1.0-hybrid, mrna22660.1-v1.0-hybrid, mrna24265.1-v1.0-hybrid, mrna25149.1-v1.0-hybrid, mrna26117.1-v1.0-hybrid, mrna26211.1-v1.0-hybrid, mrna27581.1-v1.0-hybrid, mrna28066.1-v1.0-hybrid, mrna29870.1-v1.0-hybrid, mrna30226.1-v1.0-hybrid, mrna30233.1-v1.0-hybrid, mrna30482.1-v1.0-hybrid, mrna30547.1-v1.0-hybrid, mrna31093.1-v1.0-hybrid, mrna31541.1-v1.0-hybrid, mrna31855.1-v1.0-hybrid, mrna32027.1-v1.0-hybrid, mrna32378.1-v1.0-hybrid, mrna32380.1-v1.0-hybrid
Oryza sativa Japonica Group genes: CPK13, CPK5, RBOHE, RBOHF